Staphylococcus aureus NCTC11940
===============================

Carbohydrate-active enzymes of this genome, by CAZy family (locus or protein name [GenBank protein]).
Taxonomy ID: 1280
Lineage: cellular organisms; Bacteria; Bacillati; Bacillota; Bacilli; Caryophanales; Staphylococcaceae; Staphylococcus
Glycoside Hydrolases (GH) in 15 proteins; GlycosylTransferases (GT) in 21 proteins; Polysaccharide Lyases (PL) in 1 proteins; Carbohydrate Esterases (CE) in 2 proteins; Carbohydrate-Binding Modules (CBM) in 6 proteins

GH1 (2): NCTC11940_00200 (BglA) [SQF43498.1]; NCTC11940_02176 (LacG) [SQF47088.1]
GH13 (2): NCTC11940_00415 (TreA) [SQF43949.1]; NCTC11940_01443 (MalA) [SQF45864.1]
GH23 (1): NCTC11940_00335 (PgdS) [SQF43788.1]
GH32 (1): NCTC11940_02009 (ScrB) [SQF46847.1]
GH73 (5): NCTC11940_02580 [SQF47588.1]; NCTC11940_02649 [SQF47657.1]; NCTC11940_01716 (Atl_2) [SQF46319.1]; NCTC11940_00974 (Atl_1) [SQF44913.1]; NCTC11940_02289 (Atl_3) [SQF47288.1]
GH170 (1): NCTC11940_00131 [SQF43422.1]
GHnc (3): NCTC11940_02069 (SceD) [SQF46953.1]; NCTC11940_01937 (YqbO) [SQF46711.1]; NCTC11940_02555 (IsaA) [SQF47563.1]
GT2 (5): NCTC11940_00191 [SQF43484.1]; NCTC11940_02672 (IcaA) [SQF47680.1]; NCTC11940_02550 (CrtQ) [SQF47558.1]; NCTC11940_00679 (YfdH) [SQF44383.1]; NCTC11940_00615 (TagX) [SQF44263.1]
GT4 (7): NCTC11940_00956 (Tage_3) [SQF44880.1]; NCTC11940_01394 (Pimb_2) [SQF45781.1]; NCTC11940_02653 (GftA) [SQF47661.1]; NCTC11940_00101 (CapL) [SQF43392.1]; NCTC11940_00071 (Pimb_1) [SQF43362.1]; NCTC11940_00529 (Tage_2) [SQF44112.1]; NCTC11940_00528 (Tage_1) [SQF44111.1]
GT8 (1): NCTC11940_02652 [SQF47660.1]
GT26 (1): NCTC11940_00611 (TagA) [SQF44257.1]
GT28 (2): NCTC11940_00934 (UgtP) [SQF44820.1]; NCTC11940_01352 (MurG) [SQF45688.1]
GT51 (3): NCTC11940_01858 (MgT) [SQF46526.1]; NCTC11940_01665 (SgtA) [SQF46226.1]; NCTC11940_01385 (PonA) [SQF45749.1]
GT119 (2): NCTC11940_01034 (Ftsw_1) [SQF45019.1]; NCTC11940_02057 (Ftsw_2) [SQF46931.1]
PL8 (1): NCTC11940_02190 (HysA) [SQF47115.1]
CE4 (1): NCTC11940_02674 (IcaB) [SQF47682.1]
CE9 (1): NCTC11940_00676 (NagA) [SQF44377.1]
CBM50 (4): NCTC11940_00729 (LysM) [SQF44466.1]; NCTC11940_01169 (XlyA) [SQF45260.1]; NCTC11940_00053 (SpA) [SQF43344.1]; NCTC11940_01415 (EbpS) [SQF45837.1]
CBM50+CBM50 (1): NCTC11940_00640 (SsaA) [SQF44309.1]
CBM50+CBM50+CBM50 (1): NCTC11940_00404 (AmiD) [SQF43930.1]